# Multi-process regulation > UPR (Unfolded Protein Response) signalling > S1P/S2P-bZIP17/28 pathway > transcription factor protease (S1P)

Organism: Brassica napus
Source: MapMan bin assignment (PLAZA 5.0)

Genes assigned to this bin (2):
- A03p09570
- C03p11140

Identifier: 27.11.2.1
Parent bin: Multi-process regulation > UPR (Unfolded Protein Response) signalling > S1P/S2P-bZIP17/28 pathway
